Organism: Amycolatopsis rhizosphaerae. Proteins placed by automatic annotation (unreviewed entries).

Sub-pathway: iminoaspartate from L-aspartate (oxidase route)
Step 1 of 1: L-aspartate oxidase (EC 1.4.3.16). Genes: FNH05_21950 (A0A558C5G9)
  L-aspartate + O2 = iminosuccinate + H2O2 [RHEA:25876]

Sub-pathway: nicotinate D-ribonucleotide from nicotinate
Step 1 of 1: nicotinate phosphoribosyltransferase (EC 6.3.4.21). Genes: FNH05_37080 (A0A557ZT41), FNH05_00325 (A0A558DPC2)
  5-phospho-alpha-D-ribose 1-diphosphate + nicotinate + ATP + H2O = nicotinate beta-D-ribonucleotide + ADP + phosphate + diphosphate [RHEA:36163]

Sub-pathway: quinolinate from L-kynurenine
Step 2 of 3: kynureninase (EC 3.7.1.3). Genes: kynU (FNH05_34915, A0A558A5P9)
  3-hydroxy-L-kynurenine + H2O = 3-hydroxyanthranilate + L-alanine + H(+) [RHEA:25143]
  L-kynurenine + H2O = anthranilate + L-alanine + H(+) [RHEA:16813]

Sub-pathway: nicotinate D-ribonucleotide from quinolinate
Step 1 of 1: nicotinate-nucleotide diphosphorylase (carboxylating) (EC 2.4.2.19). Genes: FNH05_21955 (A0A558C5R0)
  nicotinate beta-D-ribonucleotide + CO2 + diphosphate = quinolinate + 5-phospho-alpha-D-ribose 1-diphosphate + 2 H(+) [RHEA:12733]

Sub-pathway: deamido-NAD(+) from nicotinate D-ribonucleotide
Step 1 of 1: nicotinate-nucleotide adenylyltransferase (EC 2.7.7.18). Genes: nadD (FNH05_30840, A0A558ATB9)
  nicotinate beta-D-ribonucleotide + ATP + H(+) = deamido-NAD(+) + diphosphate [RHEA:22860]

Sub-pathway: NAD(+) from deamido-NAD(+) (L-Gln route)
Step 1 of 1: NAD(+) synthase (glutamine-hydrolyzing) (EC 6.3.5.1). Genes: nadE (FNH05_06325, A0A558DD19)
  deamido-NAD(+) + L-glutamine + ATP + H2O = L-glutamate + AMP + diphosphate + NAD(+) + H(+) [RHEA:24384]

Not placed at a step:
Other members. Genes: nadA (FNH05_21945, A0A558C5F7)

Pathway: NAD(+) biosynthesis (cofactor biosynthesis) in Amycolatopsis rhizosphaerae.
